Organism: Oryza sativa ssp. japonica
Source: MapMan bin assignment (PLAZA 5.0)

Genes assigned to this bin (1):
- LOC4337373 (uracil-DNA glycosylase, mitochondrial)

MapMan bin: DNA damage response > base excision repair (BER) > uracil repair DNA glycosylase (UNG)
Identifier: 14.5.9
Parent bin: DNA damage response > base excision repair (BER)
